Ascorbate and aldarate metabolism in Bipolaris sorokiniana
Subsystem of Bipolaris_sorokiniana_COBRApy_compatible (JorgeAEP/JorgeEspejel_MasterThesis), a genome-scale metabolic model of Bipolaris sorokiniana. It holds 16 reactions and 41 genes.

- Oxygen + 2 Ascorbate <-> 2 H2O + 2 Dehydroascorbate in the system. L-ascorbate:oxygen oxidoreductase (EC 1.10.3.3), encoded by COCSADRAFT_53777 or COCSADRAFT_121436 or COCSADRAFT_85313 or COCSADRAFT_83986 or COCSADRAFT_162799 or COCSADRAFT_296128 or COCSADRAFT_106719 or COCSADRAFT_26703. Rhea 30246; KEGG R00068. Included by getKEGGModelForOrganism (using HMMs)
- NAD+ + 2 Ascorbate <-> NADH + H+ + 2 Monodehydroascorbate in the system. NADH:monodehydroascorbate oxidoreductase (EC 1.6.5.4), encoded by COCSADRAFT_175408. Rhea 14584; KEGG R00095. Included by getKEGGModelForOrganism (using HMMs)
- Hydrogen peroxide + 2 Ascorbate <-> 2 H2O + 2 Monodehydroascorbate in the system. L-ascorbate peroxidase (EC 1.11.1.11), encoded by COCSADRAFT_193458. Rhea 30266; KEGG R09540. Included by getKEGGModelForOrganism (using HMMs)
- H2O + NADP+ + 2,5-Dioxopentanoate <-> NADPH + 2-Oxoglutarate + H+ in the system. 2,5-dioxopentanoate:NADP+ 5-oxidoreductase (EC 1.2.1.3, 1.2.1.26), encoded by COCSADRAFT_28936 or COCSADRAFT_159481 or COCSADRAFT_183174. Rhea 11299; KEGG R00264. Included by getKEGGModelForOrganism (using HMMs)
- Oxygen + myo-Inositol <-> H2O + D-Glucuronate in the system. myo-inositol:oxygen oxidoreductase (EC 1.13.99.1), encoded by COCSADRAFT_208695. Rhea 23699; KEGG R01184. Included by getKEGGModelForOrganism (using HMMs)
- NADP+ + L-Gulonate <-> NADPH + H+ + D-Glucuronate in the system. L-gulonate:NADP+ 6-oxidoreductase (EC 1.1.1.2, 1.1.1.19), encoded by COCSADRAFT_190646 or COCSADRAFT_28095 or COCSADRAFT_32054 or COCSADRAFT_41905 or COCSADRAFT_89350 or COCSADRAFT_90781 or COCSADRAFT_238671. Rhea 14912; KEGG R01481. Included by getKEGGModelForOrganism (using HMMs)
- H2O + UDP-glucuronate <-> UDP + D-Glucuronate in the system. UDP-glucuronate glucuronohydrolase (EC 2.4.1.17), no gene assigned. Rhea 26076; KEGG R08615.
- NAD+ + D-Arabinose <-> NADH + H+ + D-Arabinono-1,4-lactone in the system. D-arabinose:NAD+ 1-oxidoreductase (EC 1.1.1.116, 1.1.1.117), encoded by COCSADRAFT_28095 or COCSADRAFT_32054 or COCSADRAFT_238671 or COCSADRAFT_39893. Rhea 20460; KEGG R01574. Included by getKEGGModelForOrganism (using HMMs)
- NADP+ + D-Arabinose <-> NADPH + H+ + D-Arabinono-1,4-lactone in the system. D-arabinose:NADP+ 1-oxidoreductase (EC 1.1.1.117, 1.1.1.427), encoded by COCSADRAFT_28095 or COCSADRAFT_32054 or COCSADRAFT_238671. Rhea 21895; KEGG R01575. Included by getKEGGModelForOrganism (using HMMs)
- Oxygen + D-Arabinono-1,4-lactone <-> Hydrogen peroxide + Dehydro-D-arabinono-1,4-lactone in the system. D-arabinono-1,4-lactone:oxygen oxidoreductase (EC 1.1.3.37), encoded by COCSADRAFT_41756. Rhea 23759; KEGG R02715. Included by getKEGGModelForOrganism (using HMMs)
- H2O + L-Gulono-1,4-lactone <-> L-Gulonate in the system. L-gulono-1,4-lactone lactonohydrolase (EC 3.1.1.17, 3.1.1.25), encoded by COCSADRAFT_310987 or COCSADRAFT_36796 or COCSADRAFT_37253. Rhea 42519; KEGG R02933. Included by getKEGGModelForOrganism (using HMMs)
- 2 H2O + NAD+ + D-Glucuronolactone <-> NADH + H+ + D-Glucarate in the system. D-glucuronolactone:NAD+ oxidoreductase (EC 1.2.1.3), encoded by COCSADRAFT_28936 or COCSADRAFT_159481 or COCSADRAFT_183174 or COCSADRAFT_131194 or COCSADRAFT_39894 or COCSADRAFT_126205 or COCSADRAFT_106262 or COCSADRAFT_151909 or COCSADRAFT_351678. Rhea 30886; KEGG R02957. Included by getKEGGModelForOrganism (using HMMs)
- Oxygen + L-Gulono-1,4-lactone <-> Hydrogen peroxide + L-xylo-Hexulonolactone in the system. L-gulono-1,4-lactone:oxygen 2-oxidoreductase (EC 1.1.3.8), encoded by COCSADRAFT_41756. Rhea 12355; KEGG R03184. Included by getKEGGModelForOrganism (using HMMs)
- H2O + beta-L-Galactose 1-phosphate <-> Orthophosphate + L-Galactose in the system. beta-L-galactose-1-phosphate phosphohydrolase (EC 3.1.3.93), encoded by COCSADRAFT_163363 or COCSADRAFT_34900. Rhea 26352; KEGG R07674. Included by getKEGGModelForOrganism (using HMMs)
- NAD+ + L-Galactose <-> NADH + H+ + L-Galactono-1,4-lactone in the system. L-galactose:NAD+ 1-oxidoreductase (EC 1.1.1.122, 1.1.1.316), encoded by COCSADRAFT_34448 or COCSADRAFT_111966 or COCSADRAFT_99488 or COCSADRAFT_156811 or COCSADRAFT_348498 or COCSADRAFT_39893. Rhea 31562; KEGG R07675. Included by getKEGGModelForOrganism (using HMMs)
- NADP+ + L-Galactonate <-> NADPH + H+ + D-Galacturonate in the system. L-galactonate:NADP+ oxidoreductase (EC 1.1.1.365, 1.1.1.-), encoded by COCSADRAFT_190646 or COCSADRAFT_28095 or COCSADRAFT_32054 or COCSADRAFT_41905 or COCSADRAFT_89350 or COCSADRAFT_90781 or COCSADRAFT_238671 or COCSADRAFT_101741 or COCSADRAFT_163848. Rhea 26348; KEGG R07676. Included by getKEGGModelForOrganism (using HMMs)